Organism: Nocardia nova. Proteins placed by automatic annotation (unreviewed entries).

Sub-pathway: sulfite from sulfate
Step 1 of 3: sulfate adenylyltransferase (EC 2.7.7.4); adenylyl-sulfate kinase (EC 2.7.1.25). Genes: cysC (C5F51_12575, A0A2S6A8H3)
  sulfate + ATP + H(+) = adenosine 5'-phosphosulfate + diphosphate [RHEA:18133]
  adenosine 5'-phosphosulfate + ATP = 3'-phosphoadenylyl sulfate + ADP + H(+) [RHEA:24152]

Pathway: hydrogen sulfide biosynthesis (sulfur metabolism) in Nocardia nova.
